EMBL GEMs Deinococcus marmoris DSM 12784: Glycerolipid metabolism
Organism: Deinococcus marmoris DSM 12784
3 reactions and 3 genes.
The model file names no subsystems; reactions are grouped by the subsystem or pathway that their identifiers have in BiGG, VMH, KEGG or MetaCyc, so a group may be only a fragment of its pathway.

1. Alcohol dehydrogenase  glycerol  NADP (ALCD19y), EC 1.1.1.72
   D-Glyceraldehyde + H+ + Nicotinamide adenine dinucleotide phosphate - reduced → Glycerol + Nicotinamide adenine dinucleotide phosphate  (cytosol)
   Genes: WP_029481433.1

2. Dihydroxyacetone kinase (DHAK), EC 2.7.1.29
   ATP + Dihydroxyacetone → ADP + Dihydroxyacetone phosphate + H+  (cytosol)
   Genes: WP_029481836.1

3. D-Glyceraldehyde dehydrogenase (GLYALDDr), EC 1.2.1.3
   D-Glyceraldehyde + H2O + Nicotinamide adenine dinucleotide → (R)-Glycerate + 2 H+ + Nicotinamide adenine dinucleotide - reduced  (cytosol)
   Genes: WP_051655649.1

Genes: WP_029481433.1, WP_029481836.1, WP_051655649.1